Organism: Olea europaea
Source: MapMan bin assignment (PLAZA 5.0)

Genes assigned to this bin (5):
Oeu012915.1, Oeu014924.1, Oeu032158.1, Oeu052996.1, Oeu056190.2

MapMan bin: Solute transport > carrier-mediated transport > MFS superfamily > solute transporter (UNE2)
Identifier: 24.2.2.17
Parent bin: Solute transport > carrier-mediated transport > MFS superfamily
